EMBL GEMs Asanoa ishikariensis DSM 44718: Pyrimidine metabolism
Organism: Asanoa ishikariensis DSM 44718
3 reactions and 2 genes.
The model file names no subsystems; reactions are grouped by the subsystem or pathway that their identifiers have in BiGG, VMH, KEGG or MetaCyc, so a group may be only a fragment of its pathway.

1. DCTP deaminase, EC 3.5.4.13
   CTP + H+ + H2O → Ammonium + UTP  (cytosol)
   Genes: WP_090785821.1

2. ITP:cytidine 5'-phosphotransferase, EC 2.7.1.48
   Cytidine + ITP → CMP + H+ + IDP  (cytosol)
   Genes: WP_090792472.1

3. Uridine kinase (ITP:Uridine), EC 2.7.1.48
   ITP + Uridine → H+ + IDP + UMP  (cytosol)
   Genes: WP_090792472.1

Genes: WP_090785821.1, WP_090792472.1